Organism: Aegilops tauschii
Source: MapMan bin assignment (PLAZA 5.0)

Genes assigned to this bin (1):
- AET7Gv20674400

MapMan bin: Protein modification > phosphorylation > protein tyrosine phosphatase (PTP) superfamily > PTP phosphatase (LMW)
Identifier: 18.4.24.2
Parent bin: Protein modification > phosphorylation > protein tyrosine phosphatase (PTP) superfamily
